Organism: Hahella chejuensis KCTC 2396, genome GCF_000012985.1 (Gammaproteobacteria); 6 of 6 orthologous groups of one pathway present.

- GdhA, Glutamate dehydrogenase (COG0334; EC 1.4.1.2;EC 1.4.1.4): HCH_RS01450 (WP_011394308.1, 344 aa)
- GlnA, Glutamine synthetase (COG0174; EC 6.3.1.2): HCH_RS03295 (WP_011394706.1, 455 aa), HCH_RS04675 (WP_011394993.1, 468 aa), HCH_RS28510 (WP_011400023.1, 459 aa)
- GltB1, Glutamate synthase domain 1 (COG0067; EC 1.4.1.13): HCH_RS26830 (WP_011399674.1, 1483 aa)
- GltB2, Glutamate synthase domain 2 (COG0069; EC 1.4.1.13): HCH_RS01510 (WP_011394320.1, 514 aa), HCH_RS26830 (WP_011399674.1, 1483 aa)
- GltB3, Glutamate synthase domain 3 (COG0070; EC 1.4.1.13): HCH_RS26830 (WP_011399674.1, 1483 aa)
- GltD, NADPH-dependent glutamate synthase small chain (COG0493; EC 1.4.1.13): HCH_RS20580 (WP_011398362.1, 682 aa), HCH_RS26825 (WP_011399673.1, 472 aa)

Pathway or system: Glutamine biosynthesis.
